# Quorum sensing - Thermosipho africanus
KEGG pathway taf02024
Organism: Thermosipho africanus (Prokaryotes > Bacteria > Thermotogota > Thermosipho)
Derived from the reference map by orthology, which does not show that the pathway is active here.
Class: Cellular Processes > Cellular community - prokaryotes

## Genes
* THA_104: hfq RNA chaperone Hfq [K03666]
* THA_1946: catabolite gene activator and regulatory subunit of cAMP-dependent protein kinase [K10914]
* ribD (THA_262): riboflavin biosynthesis protein RibD [K11752; EC 3.5.4.26, 1.1.1.193]
* THA_1021: oligopeptide ABC transporter, periplasmic oligopeptide-binding protein [K02035]
* THA_1397: extracellular solute-binding protein, family 5, putative [K02035]
* THA_145: extracellular solute-binding protein, family 5 [K02035]
* THA_1531: oligopeptide ABC transporter, periplasmic oligopeptide-binding protein [K02035]
* THA_1020: oligopeptide ABC transporter, permease protein [K02033]
* THA_1396: binding-protein-dependent transport systems inner membrane component [K02033]
* THA_1532: oligopeptide transport system permease protein AppB [K02033]
* THA_33: oligopeptide transport system permease protein AppB [K02033]
* THA_770: ABC-type dipeptide/oligopeptide/nickel transport systems, permease component [K02033]
* THA_1019: oligopeptide ABC transporter, permease protein [K02034]
* THA_1395: dipeptide ABC transporter, permease protein [K02034]
* THA_1533: oligopeptide ABC transporter, permease protein [K02034]
* THA_32: oligopeptide transport system permease protein AppC [K02034]
* THA_771: ABC-type dipeptide/oligopeptide/nickel transport systems, permease component [K02034]
* THA_1018: oligopeptide transport ATP-binding protein OppD [K02031]
* THA_1394: oligopeptide transport ATP-binding protein OppD [K02031]
* THA_1529: oligopeptide transport ATP-binding protein AppD [K02031]
* THA_31: oligopeptide ABC transporter, ATP-binding protein [K02031]
* THA_772: ABC-type dipeptide/oligopeptide/nickel transport system, ATPase component [K02031]
* THA_1017: oligopeptide ABC transporter, ATP-binding protein [K02032]
* THA_1393: dipeptide ABC transporter, ATP-binding protein [K02032]
* THA_1530: oligopeptide transport ATP-binding protein AppF [K02032]
* THA_30: oligopeptide ABC transporter, ATP-binding protein [K02032]
* THA_773: oligopeptide ABC transporter, ATP-binding protein [K02032]
* THA_1836: inner membrane protein OxaA [K03217]
* THA_1038: alkaline protease A [K14645; EC 3.4.21.-]
* secE (THA_633): preprotein translocase, SecE subunit [K03073]
* THA_409: preprotein translocase, SecG subunit [K03075]
* THA_1235: preprotein translocase, SecY subunit [K03076]
* THA_200: membrane protein [K03210]
* secA (THA_1422): preprotein translocase, SecA subunit [K03070; EC 7.4.2.8]
* ftsY (THA_1888): signal recognition particle-docking protein FtsY [K03110]
* THA_65: ffh signal recognition particle protein [K03106; EC 3.6.5.4]
